Organism: Homo sapiens

Predicted complexes listed under this subunit:
1. BMP10, [this subunit], SFMBT1 [hu.MAP3]
2. PHF14, RAI1, [this subunit], TCF20 [hu.MAP]
3. BMP10, RAI1, [this subunit], SFMBT1, CEP83 [hu.MAP3]

Subunit: HMG20A